L-tryptophan degradation VI (via tryptamine)

Organism: Oryza glaberrima
Source: OglaberrimaCyc enzyme list, placed on PMN pathways by enzyme name (computationally predicted pathway/genome database)

Reactions in order:
1. L-tryptophan + H+ => tryptamine + CO2 (EC 4.1.1.28, 4.1.1.105; AROMATIC-L-AMINO-ACID-DECARBOXYLASE-RXN)
   enzyme: L-tryptophan decarboxylase, encoded by ORGLA08G0019500, ORGLA08G0019700
2. tryptamine + H2O + dioxygen => ammonium + (indol-3-yl)acetaldehyde + hydrogen peroxide (EC 1.4.3.4; RXN-1401)
   no enzyme is linked to this step in the database
3. (indol-3-yl)acetaldehyde + dioxygen + H2O => H+ + (indol-3-yl)acetate + hydrogen peroxide (EC 1.2.3.7; INDOLE-3-ACETALDEHYDE-OXIDASE-RXN)
   enzyme: (indol-3-yl)acetaldehyde:oxygen oxidoreductase, encoded by ORGLA03G0341000, ORGLA10G0015900, ORGLA03G0338100, ORGLA03G0338200, ORGLA03G0338300, ORGLA07G0086500, ORGLA07G0086600, ORGLA07G0035300, ORGLA06G0207800, ORGLA06G0207900

Genes (12): ORGLA08G0019500, ORGLA08G0019700, ORGLA03G0341000, ORGLA10G0015900, ORGLA03G0338100, ORGLA03G0338200, ORGLA03G0338300, ORGLA07G0086500, ORGLA07G0086600, ORGLA07G0035300, ORGLA06G0207800, ORGLA06G0207900

Identifier: PWY-3181
Pathway class: Alkaloid Biosynthesis; Nitrogen-Containing Secondary Compound Biosynthesis; L-tryptophan Degradation
Linked pathways: tryptamine -> tryptamine + secologanin <=> 3-α(S)-strictosidine + H2O
Evidence in the reference record: experimental
References: PMID 4036551

Summary (from the reference record of this pathway):
Tryptamine is an important molecule in eukaryotes. In mammals, tryptamine is an endogenous neuroactive metabolite of tryptophan, with behavioral, physiological and pharmacological effects [PMID 8098507]. In plants, tryptamine is a merging point of primary and secondary metabolism. Tryptamine, which is derived from tryptophan by the action of tryptophan decarboxylase, provides the indole unit of monoterpenoid-indole and derived alkaloids, many of which are psychoactive [PMID 8868227, 9490777]. Tryptophan decarboxylase has been cloned from Catharanthus roseus, and overexpressed in Nicotiana tabacum; it resulted in high tryptamine levels, and resistance to whitefly [PMID 12228625]. The pathway is widely spread in plants and fungi [PMID 8868227], but little information is available about tryptamine in bacterial metabolism. Mitoma and Udenfriend [PMID 14423022] have demonstrated that strains of Streptococcus faecalis possess tryptophan decarboxylase activity, transforming tryptophan to tryptamine. However, since their enzyme preparation also had tyrosine and phenylalanine decarboxylase activity, and taking into account the very high Km that enzyme had for tryptophan (13 mM), they were not sure whether tryptophan decarboxylation in that organism was a result of a distinct enzyme or an activity of aromatic L-amino acid decarboxylase (EC 4.1.1.28). Perley and Stowe [PMID 4960870] demonstrated production of tryptamine from tryptophan by Bacillus cereus strain KVT. The enzyme required pyridoxal phosphate as a cofactor, and had an optimum pH of 8.0. Buki et al [PMID 4036551] isolated and partially purified a tryptophan decarboxylase from another Bacillus strain. Nakazawa et al detected an aromatic L-amino acid decarboxylase in several bacterial species, which was highly active against tryptophan, forming tryptamine [PMID 4441405]. The highest activity was detected in several Micrococcus species. The carboxylase was produced constitutively, but was repressed by high concentrations of tryptamine. It has been suggested that the soil bacterium Azospirillum brasilense, which lives in association with the roots of grasses and cereals, possesses a pathway for the production of IAA from tryptophan via tryptamine [PMID 11129057]. The organism was able to convert tryptamine, which was added to the growth medium, to IAA, but no enzyme has been identified.
